AGORA2 Lachnospiraceae nov ERR2221263, a genome-scale metabolic model of Lachnospiraceae nov ERR2221263: subsystems with one or two reactions
Reactions are grouped by the subsystem they have in other AGORA2 strains.

Glutathione metabolism
- L-cysteinylglycine + H2O => L-cysteine + Glycine in the cytoplasm. Alanyl Aminopeptidase (Cys-Gly) (EC 3.4.11.1, 3.4.11.2, 3.4.11.23, 3.4.13.-, 3.4.13.18), encoded by ERR2221263.contigs.RAST.CDS.1327 or ERR2221263.contigs.RAST.CDS.874.
- L-cysteinylglycine + L-glutamate => Reduced glutathione + H2O in the cytoplasm. Gamma-glutamyltransferase (EC 2.3.2.2), no gene assigned.

Beta-alanine metabolism
- L-aspartate + H+ => beta-alanine + CO2 in the cytoplasm. Aspartate 1-Decarboxylase (EC 4.1.1.11, 4.1.1.15), encoded by ERR2221263.contigs.RAST.CDS.866.

Biotin metabolism
- Holocarboxylase (biotin covalent bound to Lys residue of apoC) + ATP + Bicarbonate => ADP + Carboxybiotin-carboxyl-carrier protein + H+ + phosphate in the cytoplasm. biotin-carboxyl-carrier-protein:carbon-dioxide ligase (ADP-forming), encoded by ERR2221263.contigs.RAST.CDS.397 and ERR2221263.contigs.RAST.CDS.2678 and unknown gene and ERR2221263.contigs.RAST.CDS.399.

Benzoate degradation
- 2-Carboxy-2,5-dihydro-5-oxofuran-2-acetate + H+ => 5-Oxo-4,5-dihydrofuran-2-acetate + CO2 in the cytoplasm. 4-carboxymuconolactone decarboxylase (EC 4.1.1.44), encoded by ERR2221263.contigs.RAST.CDS.1286 or ERR2221263.contigs.RAST.CDS.105.

Heme synthesis
- Coproporphyrinogen III + 2 H+ + O2 => 2 CO2 + 2 H2O + Protoporphyrinogen IX in the cytoplasm. Coproporphyrinogen Oxidase (O2 Required) (EC 1.3.3.3), encoded by ERR2221263.contigs.RAST.CDS.1975.

tRNA Charging
- ATP + L-glutamate + tRNA (Glu) => AMP + L-Glutamyl-tRNA(Glu) + Diphosphate in the cytoplasm. Glutamyl-tRNA synthetase (EC 6.1.1.17), encoded by ERR2221263.contigs.RAST.CDS.260.

Tetrahydrobiopterin metabolism
- GTP + H2O => 7,8-dihydroneopterin 3-triphosphate(4-) + Formate + H+ in the cytoplasm. GTP Cyclohydrolase I (EC 3.5.4.16), encoded by ERR2221263.contigs.RAST.CDS.24 or ERR2221263.contigs.RAST.CDS.266.

Oxidative phosphorylation
- H2O + Diphosphate => H+ + 2 phosphate in the cytoplasm. Inorganic Diphosphatase (EC 3.6.1.1), encoded by ERR2221263.contigs.RAST.CDS.2605.

Pentose and glucuronate interconversions
- L-Ribulose 5-phosphate <=> D-xylulose 5-phosphate(2-) in the cytoplasm. L-ribulose-phosphate 4-epimerase (EC 5.1.3.4), encoded by ERR2221263.contigs.RAST.CDS.2066.

Nucleotide sugar metabolism
- dTDP-glucose(2-) => dTDP-4-dehydro-6-deoxy-alpha-D-glucose(2-) + H2O in the cytoplasm. DTDPglucose 4, 6-Dehydratase (EC 4.2.1.46), encoded by ERR2221263.contigs.RAST.CDS.166.

ROS detoxification
- Hydrogen peroxide + Reduced thioredoxin => 2 H2O + Oxidized thioredoxin in the cytoplasm. hydrogen peroxide reductase (thioredoxin) (EC 1.11.1.7), encoded by ERR2221263.contigs.RAST.CDS.1686 or ERR2221263.contigs.RAST.CDS.2119.

Sulfur metabolism
- H+ + NADPH + Oxidized thioredoxin <=> NADP+ + Reduced thioredoxin in the cytoplasm. Thioredoxin reductase (EC 1.8.1.9), encoded by ERR2221263.contigs.RAST.CDS.1687.